Pantothenate and CoA biosynthesis - Cryobacterium arcticum
KEGG pathway cart00770
Organism: Cryobacterium arcticum (Prokaryotes > Bacteria > Actinomycetota > Cryobacterium)
Genes are placed on KEGG's reference pathway by orthology. The organism may not use every step.
Class: Metabolism > Metabolism of cofactors and vitamins

## Pantothenate biosynthesis, valine/L-aspartate => pantothenate (module M00119, complete in this genome)
(1) L-Valine <=> 3-Methyl-2-oxobutanoic acid. L-Valine + 2-Oxoglutarate <=> 3-Methyl-2-oxobutanoic acid + L-Glutamate (R01214, EC 2.6.1.42). Catalysed by branched-chain amino acid aminotransferase: PA27867_2240.
(2) 3-Methyl-2-oxobutanoic acid => 2-Dehydropantoate. 5,10-Methylenetetrahydrofolate + 3-Methyl-2-oxobutanoic acid + H2O <=> Tetrahydrofolate + 2-Dehydropantoate (R01226, EC 2.1.2.11). Catalysed by 3-methyl-2-oxobutanoate hydroxymethyltransferase: PA27867_1692.
(3) 2-Dehydropantoate <=> (R)-Pantoate. (R)-Pantoate + NADP+ <=> 2-Dehydropantoate + NADPH + H+ (R02472, EC 1.1.1.169). Catalysed by 2-dehydropantoate 2-reductase: PA27867_0888, PA27867_1640.
(4) New starting compound: L-Aspartate => beta-Alanine. L-Aspartate <=> beta-Alanine + CO2 (R00489, EC 4.1.1.11). Catalysed by aspartate 1-decarboxylase: PA27867_0084.
(5) (R)-Pantoate + beta-Alanine => Pantothenate. ATP + (R)-Pantoate + beta-Alanine <=> AMP + Diphosphate + Pantothenate (R02473, EC 6.3.2.1). Catalysed by pantoate--beta-alanine ligase: PA27867_3139.

## Coenzyme A biosynthesis, pantothenate => CoA (module M00120, complete in this genome)
(1) Pantothenate => D-4'-Phosphopantothenate. ATP + Pantothenate <=> ADP + D-4'-Phosphopantothenate (R03018, EC 2.7.1.33). Catalysed by type I pantothenate kinase: PA27867_2917.
(2) D-4'-Phosphopantothenate => (R)-4'-Phosphopantothenoyl-L-cysteine. CTP + D-4'-Phosphopantothenate + L-Cysteine <=> CMP + Diphosphate + (R)-4'-Phosphopantothenoyl-L-cysteine (R04231, EC 6.3.2.5). Catalysed by phosphopantothenoylcysteine decarboxylase / phosphopantothenate---cysteine ligase: PA27867_1843.
(3) (R)-4'-Phosphopantothenoyl-L-cysteine => Pantetheine 4'-phosphate. (R)-4'-Phosphopantothenoyl-L-cysteine <=> Pantetheine 4'-phosphate + CO2 (R03269, EC 4.1.1.36). Catalysed by phosphopantothenoylcysteine decarboxylase / phosphopantothenate---cysteine ligase: PA27867_1843.
(4) Pantetheine 4'-phosphate <=> Dephospho-CoA. ATP + Pantetheine 4'-phosphate <=> Diphosphate + Dephospho-CoA (R03035, EC 2.7.7.3). Catalysed by pantetheine-phosphate adenylyltransferase: PA27867_2130.
(5) Dephospho-CoA => CoA. ATP + Dephospho-CoA <=> ADP + CoA (R00130, EC 2.7.1.24). Catalysed by dephospho-CoA kinase: PA27867_1818.

## Further reactions
- CoA + Apo-[acyl-carrier protein] => Acyl-carrier protein + Adenosine 3',5'-bisphosphate. CoA + Apo-[acyl-carrier protein] <=> Adenosine 3',5'-bisphosphate + Acyl-carrier protein (R01625, EC 2.7.8.7, 2.7.8.-). Catalysed by holo-[acyl-carrier protein] synthase: PA27867_2915; 4'-phosphopantetheinyl transferase: PA27867_2747.
- Pyruvate => (S)-2-Acetolactate. (S)-2-Acetolactate + CO2 <=> 2 Pyruvate (R00226, EC 2.2.1.6). Catalysed by acetolactate synthase I/II/III large subunit: PA27867_0966, PA27867_2251; acetolactate synthase I/III small subunit: PA27867_2250.
- (S)-2-Acetolactate => (R)-2,3-Dihydroxy-3-methylbutanoate. (R)-2,3-Dihydroxy-3-methylbutanoate + NADP+ <=> (S)-2-Acetolactate + NADPH + H+ (R04439, EC 1.1.1.86). Catalysed by ketol-acid reductoisomerase: PA27867_2249.
- (R)-2,3-Dihydroxy-3-methylbutanoate => 3-Methyl-2-oxobutanoic acid. (R)-2,3-Dihydroxy-3-methylbutanoate <=> 3-Methyl-2-oxobutanoic acid + H2O (R04441, EC 4.2.1.9). Catalysed by dihydroxy-acid dehydratase: PA27867_2252.
- 5,6-Dihydrouracil => 3-Ureidopropionate. 5,6-Dihydrouracil + H2O <=> 3-Ureidopropionate (R02269, EC 3.5.2.2). Catalysed by dihydropyrimidinase: PA27867_3294.
- 3-Ureidopropionate => beta-Alanine. 3-Ureidopropionate + H2O <=> beta-Alanine + CO2 + Ammonia (R00905, EC 3.5.1.6). Catalysed by beta-ureidopropionase: PA27867_3295; beta-ureidopropionase / N-carbamoyl-L-amino-acid hydrolase: PA27867_0057.
- Pantetheine => Pantetheine 4'-phosphate. ATP + Pantetheine <=> ADP + Pantetheine 4'-phosphate (R02971, EC 2.7.1.33). Catalysed by type I pantothenate kinase: PA27867_2917.
- N-((R)-Pantothenoyl)-L-cysteine => (R)-4'-Phosphopantothenoyl-L-cysteine. ATP + N-((R)-Pantothenoyl)-L-cysteine <=> ADP + (R)-4'-Phosphopantothenoyl-L-cysteine (R04391, EC 2.7.1.33). Catalysed by type I pantothenate kinase: PA27867_2917.

## Modules complete in this genome
- Valine/isoleucine biosynthesis, pyruvate => valine / 2-oxobutanoate => isoleucine (M00019)
- Pantothenate biosynthesis, valine/L-aspartate => pantothenate (M00119)
- Coenzyme A biosynthesis, pantothenate => CoA (M00120)
